1,6-anhydro-N-acetylmuramate degradation in Paenirhizobium daejeonense

Class: Amino-sugar metabolism. Proteins placed by automatic annotation (unreviewed entries).

Member: anhydro-N-acetylmuramic acid kinase (EC 2.7.1.170). Genes: anmK (G6N76_05060, A0A6M1RW53)
  1,6-anhydro-N-acetyl-beta-muramate + ATP + H2O = N-acetyl-D-muramate 6-phosphate + ADP + H(+) [RHEA:24952]
